1,6-anhydro-N-acetylmuramate degradation in Puniceibacterium antarcticum

Class: Amino-sugar metabolism. Proteins placed by automatic annotation (unreviewed entries).

Member: anhydro-N-acetylmuramic acid kinase (EC 2.7.1.170). Genes: anmK (P775_08040, A0A2G8RG08)
  1,6-anhydro-N-acetyl-beta-muramate + ATP + H2O = N-acetyl-D-muramate 6-phosphate + ADP + H(+) [RHEA:24952]
